phosphatidylcholine acyl editing

Organism: Glycine max
Source: SoyCyc table of 20230103 (computationally predicted pathway/genome database)

Steps:
1. a phosphatidylcholine + H2O => a 1-lysophosphatidylcholine + a fatty acid + H+ (EC 3.1.1.32; PHOSPHOLIPASE-A1-RXN)
   enzyme: phospholipase A1, encoded by Glyma.16G111100, Glyma.17G045900, Glyma.17G015200, Glyma.17G145900, Glyma.20G177000, Glyma.20G020800, Glyma.20G176900, Glyma.02G037500, Glyma.02G142200, Glyma.02G142100, Glyma.02G141900, Glyma.02G196800, Glyma.12G129200, Glyma.12G013800, Glyma.10G214900, Glyma.08G362700, Glyma.08G100400, Glyma.01G027500, Glyma.01G205900, Glyma.15G081400, Glyma.15G097100, Glyma.07G205000, Glyma.07G221800, Glyma.07G259000, Glyma.07G204900, Glyma.11G036900, Glyma.11G093400, Glyma.09G234500, Glyma.09G243000, Glyma.09G243100, Glyma.09G223100, Glyma.13G113900, Glyma.13G215800, Glyma.13G231100, Glyma.05G064200, Glyma.03G110600, Glyma.03G159000, Glyma.18G299300, Glyma.18G244500, Glyma.18G251500, Glyma.18G251700, Glyma.18G251600
2. a phosphatidylcholine + H2O => a 2-lysophosphatidylcholine + a fatty acid + H+ (EC 3.1.1.4; PHOSPHOLIPASE-A2-RXN)
   enzyme: phosphatidylcholine sn-2 acylhydrolase, encoded by Glyma.04G037300, Glyma.04G047002, Glyma.17G243900, Glyma.17G244000, Glyma.17G045900, Glyma.20G177000, Glyma.20G179600, Glyma.20G041000, Glyma.20G176900, Glyma.02G147100, Glyma.02G196800, Glyma.12G013800, Glyma.10G214900, Glyma.10G211300, Glyma.10G026800, Glyma.08G028800, Glyma.01G002400, Glyma.01G004000, Glyma.15G128300, Glyma.07G115400, Glyma.07G115500, Glyma.07G232000, Glyma.07G115200, Glyma.07G127900, Glyma.07G129900, Glyma.11G056900, Glyma.09G022000, Glyma.09G223100, Glyma.13G113900, Glyma.14G081300, Glyma.06G047700, Glyma.06G037900, Glyma.03G154200, Glyma.19G156700
3. a phosphatidylcholine + coenzyme A <=> an acyl-CoA + a 2-lysophosphatidylcholine (EC 2.3.1.23; 2.3.1.23-RXN)
   enzyme: 1-acylglycerophosphocholine O-acyltransferase, encoded by Glyma.16G110900, Glyma.17G131500, Glyma.09G195000, Glyma.05G049500, Glyma.03G235600, Glyma.19G233400
   follows step 1
4. a long-chain fatty acid + coenzyme A + ATP => a long-chain fatty acyl-CoA + diphosphate + AMP (EC 6.2.1.3; RXN-7904)
   enzyme: Very long-chain acyl-CoA synthetase, encoded by Glyma.20G143900, Glyma.20G007900, Glyma.20G060100, Glyma.20G060300, Glyma.02G010300, Glyma.12G104450, Glyma.12G047400, Glyma.10G010800, Glyma.10G092900, Glyma.10G249700, Glyma.08G022401, Glyma.08G329700, Glyma.08G204300, Glyma.01G225200, Glyma.07G161900, Glyma.07G116200, Glyma.07G019100, Glyma.11G017900, Glyma.11G122500, Glyma.13G079900, Glyma.13G010100, Glyma.05G087900, Glyma.05G216600, Glyma.U043801, Glyma.14G149700, Glyma.06G112900, Glyma.19G218300, Glyma.18G076900
   follows step 2, 1

Genes (102): Glyma.16G111100, Glyma.17G045900, Glyma.17G015200, Glyma.17G145900, Glyma.20G177000, Glyma.20G020800, Glyma.20G176900, Glyma.02G037500, Glyma.02G142200, Glyma.02G142100, Glyma.02G141900, Glyma.02G196800, Glyma.12G129200, Glyma.12G013800, Glyma.10G214900, Glyma.08G362700, Glyma.08G100400, Glyma.01G027500, Glyma.01G205900, Glyma.15G081400, Glyma.15G097100, Glyma.07G205000, Glyma.07G221800, Glyma.07G259000, Glyma.07G204900, Glyma.11G036900, Glyma.11G093400, Glyma.09G234500, Glyma.09G243000, Glyma.09G243100, Glyma.09G223100, Glyma.13G113900, Glyma.13G215800, Glyma.13G231100, Glyma.05G064200, Glyma.03G110600, Glyma.03G159000, Glyma.18G299300, Glyma.18G244500, Glyma.18G251500, Glyma.18G251700, Glyma.18G251600, Glyma.04G037300, Glyma.04G047002, Glyma.17G243900, Glyma.17G244000, Glyma.20G179600, Glyma.20G041000, Glyma.02G147100, Glyma.10G211300, Glyma.10G026800, Glyma.08G028800, Glyma.01G002400, Glyma.01G004000, Glyma.15G128300, Glyma.07G115400, Glyma.07G115500, Glyma.07G232000, Glyma.07G115200, Glyma.07G127900, Glyma.07G129900, Glyma.11G056900, Glyma.09G022000, Glyma.14G081300, Glyma.06G047700, Glyma.06G037900, Glyma.03G154200, Glyma.19G156700, Glyma.16G110900, Glyma.17G131500, Glyma.09G195000, Glyma.05G049500, Glyma.03G235600, Glyma.19G233400, Glyma.20G143900, Glyma.20G007900, Glyma.20G060100, Glyma.20G060300, Glyma.02G010300, Glyma.12G104450, Glyma.12G047400, Glyma.10G010800, Glyma.10G092900, Glyma.10G249700, Glyma.08G022401, Glyma.08G329700, Glyma.08G204300, Glyma.01G225200, Glyma.07G161900, Glyma.07G116200, Glyma.07G019100, Glyma.11G017900, Glyma.11G122500, Glyma.13G079900, Glyma.13G010100, Glyma.05G087900, Glyma.05G216600, Glyma.U043801, Glyma.14G149700, Glyma.06G112900, Glyma.19G218300, Glyma.18G076900

Identifier: PWY-6803
Pathway class: Fatty Acid and Lipid Biosynthesis
Linked pathways: a long-chain fatty acyl-CoA -> diacylglycerol and triacylglycerol biosynthesis; an acyl-CoA -> diacylglycerol and triacylglycerol biosynthesis
Evidence in the reference record: computational

Summary (from the reference record of this pathway):
Triacyglycerols (TAG) from vegetable oils are a major source of essential fatty acids in human diet, namely polyunsaturated fatty acids (PUFA) linoleate (18:2) and linolenate (18:3). In oilseeds, TAG is synthesized via the Kennedy pathway, where the precursor diacylglycerol (DAG) is de novo synthesized from glycerol-3-phosphate. In addition to the Kennedy pathway, there are several other paths supplying DAG for TAG biosynthesis during seed development in plants [PMID 19329563]. They involve a reverse activity of CDP-choline:1,2-diacylglycerol cholinephosphotransferas, and/or a novel enzyme phosphatidylcholine:diacylglycerol cholinephosphotransferase. Since further desaturation of 18:1 to form 18:2 and 18:3 occurs mainly in phosphatidylcholine (PC), these alternative paths can provide PC-derived DAG species which are enriched in PUFA for TAG synthesis. Further more, an acyl editing (acyl exchange) mechanism also exists that can further enrich PUFA in oilseed TAG [PMID 19329563]. Acyl exchange between acyl-CoA and PC has been detected in a number of plant species including microsomal preparations of developing safflower cotyledons [PMID 6497849] and developing soybean embryos [PMID 19329563]. Further experiments are required to reveal whether a reverse activity of acyl-CoA:lysophosphatidylcholine acyltransferase (LPCAT, 2.3.1.23) or a phospholipase A (3.1.1.4, 3.1.1.32), or both are involved in acyl-CoA and lysophosphatidylcholine generation [PMID 19329563]. In either case, PC-derived acyl-CoAs, which are rich in PUFA, can feed into the Kennedy pathway for TAG synthesis. Lysophosphatidylcholines can be converted back to PC to replenish the PC pool by the forward reaction of 2.3.1.23. In addition, in the forward reaction de novo synthesized acyl-CoAs can be incorporated into PC.
